# Cell cycle organisation > organellar DNA replication > genome stability maintenance > recombinase (RecA)

Organism: Fragaria vesca
Source: MapMan bin assignment (PLAZA 5.0)

Genes assigned to this bin (3):
- FvH4_1g07730
- FvH4_1g27813
- FvH4_6g24630

Identifier: 13.5.8.1
Parent bin: Cell cycle organisation > organellar DNA replication > genome stability maintenance
